A KEGG organism pathway
Organism: Streptomyces longhuiensis (Prokaryotes > Bacteria > Actinomycetota > Streptomyces)
Projected from a reference pathway through KEGG orthologs, so not all of it need apply to this organism.

[Reactions]
- 2-Hydroxy-5-methyl-1-naphthoate => 2,7-Dihydroxy-5-methyl-1-naphthoate. 2-Hydroxy-5-methyl-1-naphthoate + 2 Reduced ferredoxin + 2 H+ + Oxygen <=> 2,7-Dihydroxy-5-methyl-1-naphthoate + 2 Oxidized ferredoxin + H2O (R10796, EC 1.14.15.31). Catalysed by 2-hydroxy-5-methyl-1-naphthoate 7-hydroxylase: LGI35_21180, LGI35_33710, LGI35_39015, LGI35_40310.
- NDP-2-amino-4-oxo-2,6-dideoxy-D-galactose <=> NDP-2-amino-2,6-dideoxy-D-galactose (R11433). Catalysed by NDP-hexose 4-ketoreductase: LGI35_28605, LGI35_31695.

[Other genes on the map]
- LGI35_02870: enediyne biosynthesis protein E8 [K21165]
- LGI35_02875: enediyne biosynthesis protein E9 [K21166]
- LGI35_31760: epoxide hydrolase [K21159]
- LGI35_43665: epoxide hydrolase [K21159]

[Compounds on the reference map, across all species]
L-Tyrosine; Malonyl-CoA; Chorismate; D-Mannose 1-phosphate; 6-Methylsalicylate; C-1027 Chromophore; Aromatized C-1027 chromophore; dTDP-4-dimethylamino-4,6-dideoxy-5-C-methyl-D-allose; 3,4-Dihydro-7-methoxy-2-methylene-3-oxo-2H-1,4-benzoxazine-5-carbonyl-CoA; (S)-3-Chloro-4,5-dihydroxy-beta-phenylalanyl-[pcp]; 3,4-Dihydro-7-methoxy-2-methylene-3-oxo-2H-1,4-benzoxazine-5-carboxylic acid; Calicheamicin gamma(1)I; Neocarzinostatin chromophore; 2-Amino-2-deoxyisochorismate; 3-(1-Carboxyvinyloxy)anthranilate; (S)-3-Chloro-beta-tyrosyl-[pcp]; 2-Hydroxy-7-methoxy-5-methyl-1-naphthoate; 2-Hydroxy-7-methoxy-5-methyl-1-naphthoyl-CoA; 2-Hydroxy-5-methyl-1-naphthoate; 2,7-Dihydroxy-5-methyl-1-naphthoate; Maduropeptin chromophore; Kedarcidin chromophore; 3,4-Dihydro-2-methylene-3-oxo-2H-1,4-benzoxazine-5-carboxylate; 3,4-Dihydro-7-hydroxy-2-methylene-3-oxo-2H-1,4-benzoxazine-5-carboxylate; (S)-beta-Tyrosine; (S)-beta-Tyrosyl-[pcp]; 3-(4-Hydroxyphenyl)-3-oxopropanoyl-[pcp]; 6-Methylsalicylyl-CoA; 3,6-Dimethylsalicylyl-CoA; NDP-D-mannose; NDP-4-oxo-6-deoxy-D-mannose; NDP-2,6-dideoxy-D-glycero-hex-2-enos-4-ulose; NDP-2-amino-4-oxo-2,6-dideoxy-D-galactose; NDP-2-amino-2,6-dideoxy-D-galactose; NDP-2-methylamino-2,6-dideoxy-D-galactose; 3,6,8-Trihydroxy-2-naphthoate; 3,6,7,8-Tetrahydroxy-2-naphthoate; 3-Hydroxy-6,7,8-trimethoxy-2-naphthoate; 3-Hydroxy-7,8-dimethoxy-6-isopropoxy-2-naphthoate; 3-Hydroxy-7,8-dimethoxy-6-isopropoxy-2-naphthoyl-CoA; Azatyrosine; (R)-2-Aza-beta-tyrosine; (R)-2-Aza-beta-tyrosyl-[pcp]; (R)-2-Aza-3-chloro-beta-tyrosyl-[pcp]; Calicheamicinone; Calicheamicin T0; 4-Deoxy-4-thio-alpha-D-digitoxosyl-calicheamicin T0; Calicheamicin PsAg; Calicheamicin alpha1(I); Calicheamicin alpha3(I); Orsellinate-[acp]; 2-Methoxyorsellinate-[acp]; 5-Iodo-2-methoxyorsellinate-[acp]; 3-Hydroxy-5-iodo-2-methoxyorsellinate-[acp]; 5-Iodo-2,3-dimethoxyorsellinate-[acp]; dTDP-4-hydroxyamino-4,6-dideoxy-alpha-D-glucose; dTDP-4-deoxy-4-thio-alpha-D-digitoxose; dTDP-3-O-methyl-beta-L-rhamnose; dTDP-4-ethylamino-3-O-methyl-2,4-dideoxy-L-threo-pentopyranose; 3-Hydroxyhexadeca-4,6,8,10,12,14-hexaenoyl-[acp]; 1,3,5,7,9,11,13-Pentadecaheptaene; 3-(2-Chloro-3-hydroxy-4-methoxyphenyl)-3-hydroxypropanoyl-[pcp]; dTDP-madurosamine

Name of this pathway: Biosynthesis of enediyne antibiotics - Streptomyces longhuiensis
KEGG pathway slon01059
Class: Metabolism > Metabolism of terpenoids and polyketides

Enediyne natural products are potent antitumor antibiotics produced by a variety of Actinomycetes. Enediyne has a unique structure consisting of three building blocks: aromatic, sugar and enediyne core. The enediyne core contains two acetylenic groups conjugated to a double bond in a 9- or 10-membered ring, and it is synthesized by an iterative type I polyketide synthase and other tailoring proteins. The 10-membered enediyne such as calicheamicin also contains an allylic trisulfide group, which acts as a trigger for diradical formation. This diagram shows the biosynthesis of C-1027, maduropeptin, neocarzinostatin, kedarcidin and calicheamicin. Some aromatic moieties are synthesized via iterative type I polyketide synthases, and others are derived from chorismate and aromatic amino acids such as tyrosine and azatyrosine. Finally, the aromatic and sugar building blocks are attached to the enediyne core by acyltransferases, condensation enzymes and glucosyltransferases.

[Related pathways]
- Phenylalanine, tyrosine and tryptophan biosynthesis; Polyketide sugar unit biosynthesis; Pyruvate metabolism
